Menaquinone biosynthesis in Paenibacillus xylanivorans

Class: Quinol/quinone metabolism. Proteins placed by automatic annotation (unreviewed entries).

Sub-pathway: menaquinol from 1,4-dihydroxy-2-naphthoate
Step 2 of 2: demethylmenaquinone methyltransferase (EC 2.1.1.163). Genes: menG (AMS66_10145, A0A0N0UHV8)
  a 2-demethylmenaquinol + S-adenosyl-L-methionine = a menaquinol + S-adenosyl-L-homocysteine + H(+) [RHEA:42640]

Not placed at a step:
Member: futalosine hydrolase (EC 3.2.2.26). Genes: mqnB (AMS66_28370, A0A0N0UGR8)
  futalosine + H2O = dehypoxanthine futalosine + hypoxanthine [RHEA:25904]
Member: aminodeoxyfutalosine synthase (EC 2.5.1.120). Genes: mqnE (AMS66_24355, A0A0M9BKU5)
  3-[(1-carboxyvinyl)-oxy]benzoate + S-adenosyl-L-methionine + H2O = 6-amino-6-deoxyfutalosine + hydrogencarbonate + L-methionine + H(+) [RHEA:33075]
Member: cyclic dehypoxanthinyl futalosine synthase (EC 1.21.98.1). Genes: mqnC (AMS66_08985, A0A0N0C5A3)
  dehypoxanthine futalosine + S-adenosyl-L-methionine = cyclic dehypoxanthinylfutalosinate + 5'-deoxyadenosine + L-methionine + H(+) [RHEA:33083]
Member: 5,8-dihydroxy-2-naphthoate synthase (EC 4.1.99.29). Genes: mqnD (AMS66_28375, A0A0M9BIG9)
  cyclic dehypoxanthinylfutalosinate = 1,4-dihydroxy-6-naphthoate + dihydroxyacetone [RHEA:33087]
